One subsystem of Gut microbiome atlas model msp_0717, a genome-scale metabolic model of unclassified Ruminococcus (metagenomic species pangenome msp_0717): 34 reactions.
The model file names no subsystems; reactions are grouped by the subsystem or pathway that their identifiers have in BiGG, VMH, KEGG or MetaCyc, so a group may be only a fragment of its pathway.

reaction | equation | compartment | EC | gene rule | PMID
Acetyl-CoA:carbon-dioxide ligase (ADP-forming) | ATP + Acetyl-CoA + H2CO3 <=> ADP + Phosphate + H+ + Malonyl-CoA | cytosol | 6.4.1.2 | - | -
malonyl-ACP:[acyl-carrier-protein] transferase | Malonyl-CoA + ACP <=> CoA + Malonyl-acyl-carrierprotein- | cytosol | 2.3.1.0, 2.3.1.39, 2.3.1.85, 2.3.1.86 | - | -
Octanoyl-[acyl-carrier protein]:malonyl-[acyl-carrier-protein] | H+ + Octanoyl-ACP + Malonyl-acyl-carrierprotein- => CO2 + 3-oxodecanoyl-acp + ACP | cytosol | 2.3.1.41, 2.3.1.85, 2.3.1.86, 2.3.1.179, 2.3.1.180 | - | -
(3R)-3-Hydroxydecanoyl-[acyl-carrier-protein]:NADP+ oxidoreductase | NADPH + H+ + 3-oxodecanoyl-acp => NADP + (R)-3-Hydroxydecanoyl-[acyl-carrier protein] | cytosol | 1.1.1.100, 2.3.1.85, 2.3.1.86 | - | -
(3R)-3-Hydroxybutanoyl-[acyl-carrier-protein] hydro-lyase | (R)-3-Hydroxydecanoyl-[acyl-carrier protein] <=> H2O + (2E)-Decenoyl-[acp] | cytosol | 2.3.1.85, 2.3.1.86, 4.2.1.58, 4.2.1.60, 4.2.1.61 | - | -
Decanoyl-[acyl-carrier protein]:malonyl-CoA | NADH + H+ + (2E)-Decenoyl-[acp] => NAD + Decanoyl-ACP | cytosol | 1.3.1.9, 2.3.1.86 | - | -
Decanoyl-[acyl-carrier protein]:malonyl-[acyl-carrier-protein] | H+ + Decanoyl-ACP + Malonyl-acyl-carrierprotein- => CO2 + 3-oxododecanoyl-acp + ACP | cytosol | 2.3.1.41, 2.3.1.85, 2.3.1.86, 2.3.1.179, 2.3.1.180 | - | -
(3R)-3-Hydroxydodecanoyl-[acyl-carrier-protein]:NADP+ oxidoreductase | NADPH + H+ + 3-oxododecanoyl-acp => NADP + D-3-Hydroxydodecanoyl-[acp] | cytosol | 1.1.1.100, 2.3.1.85, 2.3.1.86 | - | -
(3R)-3-Hydroxybutanoyl-[acyl-carrier-protein] hydro-lyase | D-3-Hydroxydodecanoyl-[acp] <=> H2O + (2E)-Dodecenoyl-[acp] | cytosol | 2.3.1.85, 2.3.1.86, 4.2.1.58, 4.2.1.60, 4.2.1.61 | - | -
Dodecanoyl-[acyl-carrier protein]:malonyl-CoA | NADH + H+ + (2E)-Dodecenoyl-[acp] => NAD + Dodecanoyl-ACP | cytosol | 1.3.1.9, 2.3.1.86 | - | -
dodecanoyl-[acyl-carrier-protein]:malonyl-[acyl-carrier-protein] | H+ + Dodecanoyl-ACP + Malonyl-acyl-carrierprotein- => CO2 + 3-oxotetradecanoyl-acp + ACP | cytosol | 2.3.1.41, 2.3.1.85, 2.3.1.86, 2.3.1.179, 2.3.1.180 | - | -
(3R)-3-Hydroxytetradecanoyl-[acyl-carrier-protein]:NADP+ | NADPH + H+ + 3-oxotetradecanoyl-acp => NADP + HMA | cytosol | 1.1.1.100, 2.3.1.85, 2.3.1.86 | - | -
(3R)-3-Hydroxypalmitoyl-[acyl-carrier-protein] hydro-lyase | HMA <=> H2O + (2E)-Tetradecenoyl-[acp] | cytosol | 2.3.1.85, 2.3.1.86, 4.2.1.61 | - | -
Tetradecanoyl-[acyl-carrier protein]:malonyl-CoA | NADH + H+ + (2E)-Tetradecenoyl-[acp] => NAD + Myristoyl-ACP | cytosol | 1.3.1.9, 2.3.1.86 | - | -
Tetradecanoyl-[acyl-carrier protein]:malonyl-[acyl-carrier-protein] | H+ + Myristoyl-ACP + Malonyl-acyl-carrierprotein- => CO2 + 3-oxohexadecanoyl-acp + ACP | cytosol | 2.3.1.41, 2.3.1.85, 2.3.1.86, 2.3.1.179, 2.3.1.180 | - | -
(3R)-3-Hydroxypalmitoyl-[acyl-carrier-protein]:NADP+ oxidoreductase | NADPH + H+ + 3-oxohexadecanoyl-acp => NADP + R-3-hydroxypalmitoyl-acyl-carrierprotein- | cytosol | 1.1.1.100, 2.3.1.85, 2.3.1.86 | - | -
(3R)-3-Hydroxypalmitoyl-[acyl-carrier-protein] hydro-lyase | R-3-hydroxypalmitoyl-acyl-carrierprotein- <=> H2O + (2E)-Hexadecenoyl-[acp] | cytosol | 2.3.1.85, 2.3.1.86, 4.2.1.61 | - | -
Hexadecanoyl-[acyl-carrier protein]:malonyl-CoA | NADH + H+ + (2E)-Hexadecenoyl-[acp] => NAD + hexadecanoyl-acp | cytosol | 1.3.1.9, 2.3.1.86 | - | -
butyryl-[acyl-carrier protein]:malonyl-[acyl-carrier-protein] | H+ + Butyryl-ACP + Malonyl-acyl-carrierprotein- => CO2 + 3-Oxohexanoyl-[acp] + ACP | cytosol | 2.3.1.41, 2.3.1.85, 2.3.1.86, 2.3.1.179, 2.3.1.180 | - | -
(3R)-3-Hydroxyhexanoyl-[acyl-carrier-protein]:NADP+ oxidoreductase | NADPH + H+ + 3-Oxohexanoyl-[acp] => NADP + D-3-Hydroxyhexanoyl-[acp] | cytosol | 1.1.1.100, 2.3.1.85, 2.3.1.86 | - | -
(3R)-3-Hydroxybutanoyl-[acyl-carrier-protein] hydro-lyase | D-3-Hydroxyhexanoyl-[acp] <=> H2O + (2E)-Hexenoyl-[acp] | cytosol | 2.3.1.85, 2.3.1.86, 4.2.1.58 | - | -
Hexanoyl-[acyl-carrier protein]:malonyl-CoA | NADH + H+ + (2E)-Hexenoyl-[acp] => NAD + Hexanoyl-ACP | cytosol | 1.3.1.9, 2.3.1.86 | - | -
hexanoyl-[acyl-carrier protein]:malonyl-[acyl-carrier-protein] | H+ + Hexanoyl-ACP + Malonyl-acyl-carrierprotein- => CO2 + 3-oxooctanoyl-acp + ACP | cytosol | 2.3.1.41, 2.3.1.85, 2.3.1.86, 2.3.1.179, 2.3.1.180 | - | -
(3R)-3-Hydroxyoctanoyl-[acyl-carrier-protein]:NADP+ oxidoreductase | NADPH + H+ + 3-oxooctanoyl-acp => NADP + (R)-3-Hydroxyoctanoyl-[acyl-carrier protein] | cytosol | 1.1.1.100, 2.3.1.85, 2.3.1.86 | - | -
(3R)-3-Hydroxybutanoyl-[acyl-carrier-protein] hydro-lyase | (R)-3-Hydroxyoctanoyl-[acyl-carrier protein] <=> H2O + (2E)-Octenoyl-[acp] | cytosol | 2.3.1.85, 2.3.1.86, 4.2.1.58, 4.2.1.59, 4.2.1.61 | - | -
Octanoyl-[acyl-carrier protein]:malonyl-CoA | NADH + H+ + (2E)-Octenoyl-[acp] => NAD + Octanoyl-ACP | cytosol | 1.3.1.9, 2.3.1.86 | - | -
Acyl-[acyl-carrier-protein]:malonyl-[acyl-carrier-protein] | H+ + Malonyl-acyl-carrierprotein- + Acetyl-ACP => CO2 + Acetoacetyl-ACP + ACP | cytosol | 2.3.1.41, 2.3.1.85, 2.3.1.86, 2.3.1.179, 2.3.1.180 | - | -
(3R)-3-Hydroxybutanoyl-[acyl-carrier protein]:NADP+ oxidoreductase | NADP + (R)-3-Hydroxybutanoyl-[acyl-carrier protein] <=> NADPH + H+ + Acetoacetyl-ACP | cytosol | 1.1.1.100, 2.3.1.85, 2.3.1.86 | - | -
Palmitate:CoA ligase (AMP-forming) | ATP + CoA + H+ + Palmitate => PPi + AMP + Palmitoyl-CoA | cytosol | 6.2.1.3 | - | -
(3R)-3-Hydroxybutanoyl-[acyl-carrier-protein] hydro-lyase | (R)-3-Hydroxybutanoyl-[acyl-carrier protein] <=> H2O + But-2-enoyl-[acyl-carrier protein] | cytosol | 4.2.1.58 | - | -
Butyryl-[acyl-carrier protein]:malonyl-CoA | NADH + H+ + But-2-enoyl-[acyl-carrier protein] => NAD + Butyryl-ACP | cytosol | 1.3.1.9, 2.3.1.86 | - | -
3oxoacyl-acp reductase (c18:0) | NADPH + H+ + 3-Oxostearoyl-[acp] => NADP + 3-Hydroxystearoyl-[acp] | cytosol | 1.1.1.100 | - | -
3hydroxyacyl-acp dehydratase (c18:0) | H2O + (2E)-Octadecenoyl-[acp] => 3-Hydroxystearoyl-[acp] | cytosol | 4.2.1.- | - | -
rxn07579 | NADH + H+ + (2E)-Octadecenoyl-[acp] => NAD + Stearoyl-[acyl-carrier protein] | cytosol | 1.3.1.- | - | -

Subsystem: Fatty acid biosynthesis